Pathway: Mismatch repair - Rhodococcus ruber
KEGG pathway rrz03430
Organism: Rhodococcus ruber (Prokaryotes > Bacteria > Actinomycetota > Rhodococcus)
The steps and any description are KEGG's general ones. This genome's genes are matched to them by orthology.
Class: Genetic Information Processing > Replication and repair

[Genes]
* CS378_06460: ATP-dependent DNA helicase UvrD2 [K03657; EC 5.6.2.4]
* CS378_06495: ATP-dependent DNA helicase [K03657; EC 5.6.2.4]
* pcrA (CS378_21890): DNA helicase PcrA [K03657; EC 5.6.2.4]
* CS378_22840: exodeoxyribonuclease VII large subunit [K03601; EC 3.1.11.6]
* CS378_22835: exodeoxyribonuclease VII small subunit [K03602; EC 3.1.11.6]
* CS378_15415: single-stranded DNA-binding protein [K03111]
* CS378_04885: DNA polymerase III subunit alpha [K02337; EC 2.7.7.7]
* CS378_16075: DNA polymerase III subunit beta [K02338; EC 2.7.7.7]
* CS378_18245: DNA polymerase III subunit gamma/tau [K02343; EC 2.7.7.7]
* CS378_05790: DNA polymerase III subunit delta [K02340; EC 2.7.7.7]
* holB (CS378_18920): DNA polymerase III subunit delta' [K02341; EC 2.7.7.7]
* CS378_05170: hypothetical protein [K02342; EC 2.7.7.7]
* CS378_13005: 3'-5' exonuclease [K02342; EC 2.7.7.7]
* CS378_24305: 3'-5' exonuclease [K02342; EC 2.7.7.7]
* CS378_24420: 3'-5' exonuclease [K02342; EC 2.7.7.7]
* CS378_06035: NAD-dependent DNA ligase LigA [K01972; EC 6.5.1.2]
